Tetrahydrofolate interconversion in Mesorhizobium wenxiniae

Class: One-carbon metabolism. Proteins placed by automatic annotation (unreviewed entries).

Member: glycine hydroxymethyltransferase (EC 2.1.2.1); D-alanine 2-hydroxymethyltransferase (EC 2.1.2.7). Genes: glyA (CIT31_31500, A0A271K8B9), glyA (CIT31_28240, A0A271K9F7)
  (6R)-5,10-methylene-5,6,7,8-tetrahydrofolate + glycine + H2O = (6S)-5,6,7,8-tetrahydrofolate + L-serine [RHEA:15481]
  (6R)-5,10-methylene-5,6,7,8-tetrahydrofolate + D-alanine + H2O = 2-methylserine + (6S)-5,6,7,8-tetrahydrofolate [RHEA:10064]
Member: methylenetetrahydrofolate reductase (NADH) (EC 1.5.1.54); methylenetetrahydrofolate reductase [NAD(P)H] (EC 1.5.1.20). Genes: CIT31_32380 (A0A271K6I3), metF (CIT31_11360, A0A271KID9)
  (6S)-5-methyl-5,6,7,8-tetrahydrofolate + NAD(+) = (6R)-5,10-methylene-5,6,7,8-tetrahydrofolate + NADH + H(+) [RHEA:19821]
Member: formate--tetrahydrofolate ligase (EC 6.3.4.3). Genes: fhs (CIT31_15380, A0A271KJV7)
  (6S)-5,6,7,8-tetrahydrofolate + formate + ATP = (6R)-10-formyltetrahydrofolate + ADP + phosphate [RHEA:20221]
Member: methylenetetrahydrofolate dehydrogenase (NADP(+)) (EC 1.5.1.5); methenyltetrahydrofolate cyclohydrolase (EC 3.5.4.9). Genes: folD (CIT31_28595, A0A271K877), folD (CIT31_13700, A0A271KJ30)
  (6R)-5,10-methylene-5,6,7,8-tetrahydrofolate + NADP(+) = (6R)-5,10-methenyltetrahydrofolate + NADPH [RHEA:22812]
  (6R)-5,10-methenyltetrahydrofolate + H2O = (6R)-10-formyltetrahydrofolate + H(+) [RHEA:23700]
Member: methenyltetrahydrofolate cyclohydrolase (EC 3.5.4.9); methylenetetrahydrofolate dehydrogenase (NADP(+)) (EC 1.5.1.5). Genes: folD (CIT31_27330, A0A271KB39), folD (CIT31_14105, A0A271KKN4)
  (6R)-5,10-methenyltetrahydrofolate + H2O = (6R)-10-formyltetrahydrofolate + H(+) [RHEA:23700]
  (6R)-5,10-methylene-5,6,7,8-tetrahydrofolate + NADP(+) = (6R)-5,10-methenyltetrahydrofolate + NADPH [RHEA:22812]
